(R)-pantothenate biosynthesis in Enterovibrio nigricans DSM 22720

Class: Cofactor biosynthesis. Proteins placed by automatic annotation (unreviewed entries).

Sub-pathway: (R)-pantoate from 3-methyl-2-oxobutanoate
Step 1 of 2: 3-methyl-2-oxobutanoate hydroxymethyltransferase (EC 2.1.2.11). Genes: panB (SAMN02745132_00307, A0A1T4TXG4)
  (6R)-5,10-methylene-5,6,7,8-tetrahydrofolate + 3-methyl-2-oxobutanoate + H2O = 2-dehydropantoate + (6S)-5,6,7,8-tetrahydrofolate [RHEA:11824]
Step 2 of 2: 2-dehydropantoate 2-reductase (EC 1.1.1.169). Genes: SAMN02745132_00639 (A0A1T4U2V8)
  (R)-pantoate + NADP(+) = 2-dehydropantoate + NADPH + H(+) [RHEA:16233]

Sub-pathway: (R)-pantothenate from (R)-pantoate and beta-alanine
Step 1 of 1: pantoate--beta-alanine ligase (AMP-forming) (EC 6.3.2.1). Genes: panC (SAMN02745132_00306, A0A1T4TXZ7)
  (R)-pantoate + beta-alanine + ATP = (R)-pantothenate + AMP + diphosphate + H(+) [RHEA:10912]
